Ethanolamine degradation in Halalkalicoccus paucihalophilus

Class: Amine and polyamine degradation. Proteins placed by automatic annotation (unreviewed entries).

Member: ethanolamine ammonia-lyase (EC 4.3.1.7). Genes: eutB (HAPAU_10630, A0A151AEC3), eutC (HAPAU_10620, A0A151AEJ6)
  ethanolamine = acetaldehyde + NH4(+) [RHEA:15313]
